Organism: Mus musculus
Category: Metabolite Pathway / Disease
Propagated by homology from SMP0000514

Description:
Gamma-cystathionase deficiency, also called cystathionase deficiency, is an autosomal recessive metabolic disorder caused by a defective cystathionine gamma-lyase. Cystathionine gamma-lyase catalyzes the conversion of L-Serine and homocysteine into L-Cystathionine which is the substrate of cystathionine gamma-lyase. This disorder is characterized by a large accumulation of L-Cystathionine in the cell. Symptoms of the disorder include mental deficiency and seizure. Since there is currently no cure forGamma-cystathionase deficiency, treatment involves managing the disorder's symptoms.

Proteins:
Cystathionine gamma-lyase (Cth, Q8VCN5); Cystathionine beta-synthase (Cbs, Q91WT9)

Metabolites:
2-Ketobutyric acid; Ammonia; Homocysteine; L-Cystathionine; L-Cysteine; L-Serine; Water

Reactions and transport:
1. Homocysteine + L-Serine => Water + L-Cystathionine; catalysed by Cystathionine beta-synthase (Cbs); EC 4.2.1.22; in Cytoplasm
2. Water + L-Cystathionine => 2-Ketobutyric acid + L-Cysteine + Ammonia; catalysed by Cystathionine gamma-lyase (Cth); EC 4.4.1.1; in Cytoplasm

Linked pathways:
Methionine Metabolism (SMP0000033) via Homocysteine; Threonine and 2-Oxobutanoate Degradation (SMP0000452) via 2-Ketobutyric acid; Glycine and Serine Metabolism (SMP0000004) via L-Serine; Betaine Metabolism (SMP0000123) via Homocysteine; Cysteine Metabolism (SMP0000013) via L-Cysteine; Taurine and Hypotaurine Metabolism (SMP0000021) via L-Cysteine; Pantothenate and CoA Biosynthesis (SMP0000027) via L-Cysteine

References:
PMID 417288, PMID 15539209, PMID 3309559, PMID 15189131, PMID 16141072, PMID 15489334, PMID 21183079, PMID 15038791, PMID 18948540

Pathway: gamma-Cystathionase Deficiency (CTH) (SMP0120579, PW121835)